# Protein modification > phosphorylation > AGC protein kinase superfamily > protein kinase (AGC-VII/NDR)

Organism: Cucumis sativus
Source: MapMan bin assignment (MapMan store resource 536)

Genes assigned to this bin (6):
csav3_1g040670 csav3_2g012710 csav3_2g026680 csav3_4g035850 csav3_6g052620 csav3_7g027050

Identifier: 18.4.6.4
Parent bin: Protein modification > phosphorylation > AGC protein kinase superfamily
